Pathway: Glycolysis / Gluconeogenesis - Methanothermus fervidus
KEGG pathway mfv00010
Organism: Methanothermus fervidus (Prokaryotes > Archaea > Methanobacteriota > Methanothermus)
Derived from the reference map by orthology, which does not show that the pathway is active here.
Class: Metabolism > Carbohydrate metabolism

Gluconeogenesis, oxaloacetate => fructose-6P (module M00003, partly present)
(1) Oxaloacetate => Phosphoenolpyruvate. Reaction R00431 or R00726 or R00341. No gene is listed for this step.
(2) Phosphoenolpyruvate <=> 2-Phospho-D-glycerate. 2-Phospho-D-glycerate <=> Phosphoenolpyruvate + H2O (R00658, EC 4.2.1.11). Catalysed by enolase 1/2/3: Mfer_0892.
(3) 2-Phospho-D-glycerate <=> 3-Phospho-D-glycerate (R01518, EC 5.4.2.12). Catalysed by 2,3-bisphosphoglycerate-independent phosphoglycerate mutase: Mfer_0131, Mfer_0422.
(4) 3-Phospho-D-glycerate <=> 3-Phospho-D-glyceroyl phosphate. ATP + 3-Phospho-D-glycerate <=> ADP + 3-Phospho-D-glyceroyl phosphate (R01512, EC 2.7.2.3). Catalysed by phosphoglycerate kinase: Mfer_0156.
(5) 3-Phospho-D-glyceroyl phosphate <=> D-Glyceraldehyde 3-phosphate. D-Glyceraldehyde 3-phosphate + Orthophosphate + NAD+ <=> 3-Phospho-D-glyceroyl phosphate + NADH + H+ (R01061, EC 1.2.1.59). Catalysed by glyceraldehyde-3-phosphate dehydrogenase (NAD(P)+) (phosphorylating): Mfer_0276. Alternatively: D-Glyceraldehyde 3-phosphate + Orthophosphate + NADP+ <=> 3-Phospho-D-glyceroyl phosphate + NADPH + H+ (R01063, EC 1.2.1.59). Catalysed by glyceraldehyde-3-phosphate dehydrogenase (NAD(P)+) (phosphorylating): Mfer_0276.
(6) D-Glyceraldehyde 3-phosphate <=> Glycerone phosphate (R01015, EC 5.3.1.1). Catalysed by triosephosphate isomerase (TIM): Mfer_0157.
(7) Glycerone phosphate + D-Glyceraldehyde 3-phosphate <=> D-Fructose 1,6-bisphosphate. D-Fructose 1,6-bisphosphate <=> Glycerone phosphate + D-Glyceraldehyde 3-phosphate (R01068, EC 4.1.2.13). Catalysed by fructose 1,6-bisphosphate aldolase/phosphatase: fructose-bisphosphate aldolase (Mfer_0749); fructose-bisphosphate aldolase / 2-amino-3,7-dideoxy-D-threo-hept-6-ulosonate synthase: Mfer_0600.
(8) D-Fructose 1,6-bisphosphate => D-Fructose 6-phosphate. D-Fructose 1,6-bisphosphate + H2O <=> D-Fructose 6-phosphate + Orthophosphate (R00762, EC 3.1.3.11). Catalysed by fructose 1,6-bisphosphate aldolase/phosphatase: fructose-bisphosphate aldolase.

Further reactions
* Pyruvate <=> Acetyl-CoA. 2 Reduced ferredoxin + Acetyl-CoA + CO2 + 2 H+ <=> 2 Oxidized ferredoxin + Pyruvate + CoA (R01196, EC 1.2.7.1, 1.2.7.11). Catalysed by pyruvate ferredoxin oxidoreductase alpha subunit: Mfer_0262; pyruvate ferredoxin oxidoreductase beta subunit: Mfer_0263; pyruvate ferredoxin oxidoreductase delta subunit: Mfer_0261; pyruvate ferredoxin oxidoreductase gamma subunit: Mfer_0260; 2-oxoglutarate/2-oxoacid ferredoxin oxidoreductase subunit alpha: Mfer_0035; 2-oxoglutarate/2-oxoacid ferredoxin oxidoreductase subunit beta: Mfer_0034.
* Enzyme N6-(dihydrolipoyl)lysine <=> Enzyme N6-(lipoyl)lysine. Enzyme N6-(dihydrolipoyl)lysine + NAD+ <=> Enzyme N6-(lipoyl)lysine + NADH + H+ (R07618, EC 1.8.1.4). Catalysed by dihydrolipoyl dehydrogenase: Mfer_1051.
* Pyruvate <=> Phosphoenolpyruvate. ATP + Pyruvate + H2O <=> AMP + Phosphoenolpyruvate + Orthophosphate (R00199, EC 2.7.9.2). Catalysed by pyruvate, water dikinase: Mfer_0125, Mfer_1107.
* Acetyl-CoA => Acetate. ATP + Acetate + CoA <=> ADP + Acetyl-CoA + Orthophosphate (R00229, EC 6.2.1.13). Catalysed by acetate---CoA ligase (ADP-forming): Mfer_1000.
* Acetate => Acetyl-CoA. ATP + Acetate + CoA <=> AMP + Diphosphate + Acetyl-CoA (R00235, EC 6.2.1.1). Catalysed by acetyl-CoA synthetase: Mfer_0074, Mfer_0415.
* D-Glucose 1-phosphate <=> alpha-D-Glucose 6-phosphate (R00959, EC 5.4.2.2). Catalysed by phosphomannomutase / phosphoglucomutase: phosphomannomutase (Mfer_0547).

Modules complete in this genome
* Pyruvate oxidation, pyruvate => acetyl-CoA (M00307)
